Pentose phosphate pathway in Novosphingobium sp. PP1Y
Subsystem of Path2Models BMID000000140260, a genome-scale metabolic model of Novosphingobium sp. PP1Y. It holds 28 reactions and 46 genes.
The model assigns no subsystems; reactions are grouped by the KEGG pathway of their KEGG reaction, so a group may be only a fragment of its pathway. Arrows are two-way because the pipeline did not curate directions.

reaction | equation | compartment | EC | gene rule | PMID
MNXR2184_i: D-fructose-1,6-bisphosphate D-glyceraldehyde-3-phosphate-lyase (glycerone-phosphate-forming) | D-fructofuranose 1,6-bisphosphate(4-) <-> D-glyceraldehyde 3-phosphate + glycerone phosphate | intracellular | 4.1.2.13 | PP1Y_AT28733 or MetaCyc_GJD2_2729_MONOMER | -
MNXR1488_i: 2-dehydro-3-deoxy-D-gluconate-6-phosphate D-glyceraldehyde-3-phosphate-lyase | pyruvate + D-glyceraldehyde 3-phosphate <-> 2-dehydro-3-deoxy-6-phosphonato-D-gluconate(3-) | intracellular | 4.1.2.-, 4.1.2.14 | PP1Y_AT6922 or MetaCyc_GJD2_666_MONOMER | -
MNXR1485_i: ATP:2-dehydro-3-deoxy-D-gluconate 6-phosphotransferase | H(+) + 2-dehydro-3-deoxy-6-phosphonato-D-gluconate(3-) + ADP <-> ATP + 2-dehydro-3-deoxy-D-gluconate | intracellular | 2.7.1.45 | PP1Y_Mpl4736 or MetaCyc_GJD2_3922_MONOMER | -
MNXR1874_i: 6-Phospho-D-gluconate hydro-lyase(2-dehydro-3-deoxy-6-phospho-D-gluconate-forming) | H2O + 2-dehydro-3-deoxy-6-phosphonato-D-gluconate(3-) <-> 6-phosphonatooxy-D-gluconate | intracellular | 4.2.1.12 | PP1Y_AT6936 or MetaCyc_GJD2_668_MONOMER | -
MNXR4190_i: 6-Phospho-D-glucono-1,5-lactone lactonohydrolase | H2O + 6-O-phosphono-D-glucono-1,5-lactone <-> H(+) + 6-phosphonatooxy-D-gluconate | intracellular | 3.1.1.31 | PP1Y_AT8223 or MetaCyc_GJD2_785_MONOMER | -
MNXR2794_i: ATP:D-Gluconate 6-phosphotransferase | H(+) + 6-phosphonatooxy-D-gluconate + ADP <-> ATP + D-gluconate | intracellular | 2.7.1.12 | PP1Y_AT5326 or MetaCyc_GJD2_531_MONOMER | -
MNXR5689_i: D-Glucono-1,5-lactone lactonohydrolase | H2O + D-glucono-1,5-lactone <-> H(+) + D-gluconate | intracellular | 3.1.1.17 | PP1Y_AT20032 or MetaCyc_GJD2_3617_MONOMER | -
MNXR4191_i: 6-phospho-D-gluconate:NADP+ 2-oxidoreductase | H(+) + 6-phospho-2-dehydro-D-gluconate(3-) + NADPH <-> 6-phosphonatooxy-D-gluconate + NADP(+) | intracellular | 1.1.1.43 | - | -
MNXR2793_i: 6-phospho-D-gluconate:NADP+ 2-oxidoreductase (decarboxylating) | CO(2) + D-ribulose 5-phosphate(2-) + NADPH <-> 6-phosphonatooxy-D-gluconate + NADP(+) | intracellular | 1.1.1.-, 1.1.1.44 | - | -
MNXR2456_i: D-glucose-6-phosphate:NADP+ 1-oxidoreductase | H(+) + 6-O-phosphono-D-glucono-1,5-lactone + NADPH <-> NADP(+) + beta-D-glucose 6-phosphate(2-) | intracellular | 1.1.1.49 | PP1Y_AT6952 or MetaCyc_GJD2_669_MONOMER | -
MNXR6501_i: alpha-D-Glucose 6-phosphate ketol-isomerase | alpha-D-glucose 6-phosphate(2-) <-> beta-D-glucose 6-phosphate(2-) | intracellular | 5.1.3.15, 5.3.1.9 | PP1Y_AT29797 | -
MNXR6068_i: beta-D-Glucose:NADP+ 1-oxoreductase | H(+) + D-glucono-1,5-lactone + NADPH <-> beta-D-glucose + NADP(+) | intracellular | 1.1.1.119, 1.1.1.47 | MetaCyc_GJD2_4265_MONOMER or MetaCyc_GJD2_1232_MONOMER | -
MNXR56324_i: Sedoheptulose-7-phosphate:D-glyceraldehyde-3-phosphate glycolaldehyde transferase | sedoheptulose 7-phosphate(2-) + D-glyceraldehyde 3-phosphate <-> D-xylulose 5-phosphate(2-) + D-ribose 5-phosphate | intracellular | 2.2.1.1 | PP1Y_AT28774 or MetaCyc_GJD2_2733_MONOMER | -
MNXR55861_i: ATP:D-ribose-5-phosphate diphosphotransferase | H(+) + AMP + 5-phosphoribosyl diphosphate <-> ATP + D-ribose 5-phosphate | intracellular | 2.7.6.1 | PP1Y_AT24010 or PP1Y_AT35861 or PP1Y_Mpl6065 or MetaCyc_GJD2_4033_MONOMER or MetaCyc_GJD2_2263_MONOMER or MetaCyc_GJD2_3395_MONOMER | -
MNXR57089_i: ATP:D-ribose 5-phosphotransferase | H(+) + ADP + D-ribose 5-phosphate <-> ATP + beta-D-ribose | intracellular | 2.7.1.15 | PP1Y_AT10751 | -
MNXR55894_i: D-ribose-5-phosphate aldose-ketose-isomerase | D-ribulose 5-phosphate(2-) <-> D-ribose 5-phosphate | intracellular | 5.3.1.20, 5.3.1.6 | PP1Y_AT24841 or MetaCyc_GJD2_2349_MONOMER | -
MNXR55844_i: D-Ribose 1,5-phosphomutase | alpha-D-ribose 1-phosphate(2-) <-> D-ribose 5-phosphate | intracellular | 5.4.2.2, 5.4.2.7 | PP1Y_AT23706 or PP1Y_AT30169 | -
MNXR4653_i: D-Ribulose-5-phosphate 3-epimerase | D-xylulose 5-phosphate(2-) <-> D-ribulose 5-phosphate(2-) | intracellular | 5.1.3.1 | PP1Y_AT1104 or MetaCyc_GJD2_113_MONOMER | -
MNXR35646_i: D-Fructose 6-phosphate:D-glyceraldehyde-3-phosphate glycolaldehyde transferase | D-xylulose 5-phosphate(2-) + D-erythrose 4-phosphate(2-) <-> D-glyceraldehyde 3-phosphate + beta-D-fructofuranose 6-phosphate(2-) | intracellular | 2.2.1.1 | PP1Y_AT28774 or MetaCyc_GJD2_2733_MONOMER | -
MNXR35645_i: sedoheptulose-7-phosphate:D-glyceraldehyde-3-phosphate glyceronetransferase | D-erythrose 4-phosphate(2-) + beta-D-fructofuranose 6-phosphate(2-) <-> sedoheptulose 7-phosphate(2-) + D-glyceraldehyde 3-phosphate | intracellular | 2.2.1.2 | PP1Y_AT27797 or MetaCyc_GJD2_2631_MONOMER | -
MNXR39694_i: ATP:D-fructose-6-phosphate 1-phosphotransferase | H(+) + D-fructofuranose 1,6-bisphosphate(4-) + ADP <-> ATP + beta-D-fructofuranose 6-phosphate(2-) | intracellular | 2.7.1.11 | PP1Y_AT18091 or PP1Y_AT24049 or PP1Y_AT35871 or PP1Y_Mpl7755 or MetaCyc_GJD2_1742_MONOMER or MetaCyc_GJD2_2266_MONOMER | -
MNXR39683_i: D-Fructose-1,6-bisphosphate 1-phosphohydrolase | H2O + D-fructofuranose 1,6-bisphosphate(4-) <-> beta-D-fructofuranose 6-phosphate(2-) + phosphate | intracellular | 3.1.3.11 | PP1Y_AT35871 or PP1Y_Mpl7755 or PP1Y_AT18091 or PP1Y_AT24049 or MetaCyc_GJD2_4170_MONOMER or MetaCyc_GJD2_3396_MONOMER | -
MNXR35757_i: alpha-D-Glucose 6-phosphate ketol-isomerase | beta-D-fructofuranose 6-phosphate(2-) <-> alpha-D-glucose 6-phosphate(2-) | intracellular | 5.3.1.9 | PP1Y_AT29797 or MetaCyc_GJD2_2824_MONOMER | -
MNXR39702_i: ADP:D-fructose-6-phosphate 1-phosphotransferase | H(+) + AMP + D-fructofuranose 1,6-bisphosphate(4-) <-> ADP + beta-D-fructofuranose 6-phosphate(2-) | intracellular | 2.7.1.146 | PP1Y_AT18091 or PP1Y_AT24049 or PP1Y_AT35871 or PP1Y_Mpl7755 | -
MNXR34453_i: R02750 | H(+) + 2-deoxy-D-ribofuranose 5-phosphate(2-) + ADP <-> ATP + Deoxyribose | intracellular | 2.7.1.15 | PP1Y_AT10751 | -
MNXR36337_i: D-glucose:ubiquinone oxidoreductase | D-glucono-1,5-lactone + Ubiquinol <-> D-glucopyranose + Ubiquinone | intracellular | 1.1.5.2 | PP1Y_Mpl5435 | -
MNXR56635_i: D-glucose:acceptor 1-oxidoreductase | AH2 + D-glucono-1,5-lactone <-> D-glucopyranose + an oxidized electron acceptor | intracellular | 1.1.99.10, 1.1.99.35 | PP1Y_Mpl5435 or MetaCyc_GJD2_4265_MONOMER | -
MNXR8260_i: ATP:2-dehydro-D-gluconate 6-phosphate | H(+) + 6-phospho-2-dehydro-D-gluconate(3-) + ADP <-> ATP + 2-dehydro-D-gluconate | intracellular | 2.7.1.13 | - | -